Organism: Clavibacter tessellarius. Proteins placed by automatic annotation (unreviewed entries).

Sub-pathway: L-ectoine from L-aspartate 4-semialdehyde
Step 1 of 3: diaminobutyrate--2-oxoglutarate transaminase (EC 2.6.1.76). Genes: B5P24_06030 (A0A225CCY9)
  L-2,4-diaminobutanoate + 2-oxoglutarate = L-aspartate 4-semialdehyde + L-glutamate [RHEA:11160]

Pathway: ectoine biosynthesis (amine and polyamine biosynthesis) in Clavibacter tessellarius.
